L-tryptophan biosynthesis in Podospora anserina S mat+

Class: Amino-acid biosynthesis. Proteins placed by automatic annotation (unreviewed entries).

Sub-pathway: L-tryptophan from chorismate
Step 4 of 5: indole-3-glycerol-phosphate synthase (EC 4.1.1.48); phosphoribosylanthranilate isomerase (EC 5.3.1.24); anthranilate synthase (EC 4.1.3.27). Genes: B2AXK8
  1-(2-carboxyphenylamino)-1-deoxy-D-ribulose 5-phosphate + H(+) = (1S,2R)-1-C-(indol-3-yl)glycerol 3-phosphate + CO2 + H2O [RHEA:23476]
  N-(5-phospho-beta-D-ribosyl)anthranilate = 1-(2-carboxyphenylamino)-1-deoxy-D-ribulose 5-phosphate [RHEA:21540]
  chorismate + L-glutamine = anthranilate + pyruvate + L-glutamate + H(+) [RHEA:21732]
Step 5 of 5: tryptophan synthase (EC 4.2.1.20). Genes: B2ACV4
  (1S,2R)-1-C-(indol-3-yl)glycerol 3-phosphate + L-serine = D-glyceraldehyde 3-phosphate + L-tryptophan + H2O [RHEA:10532]
